# Cyanoamino acid metabolism - Amycolatopsis roodepoortensis
KEGG pathway aroo00460
Organism: Amycolatopsis roodepoortensis (Prokaryotes > Bacteria > Actinomycetota > Amycolatopsis)
Genes are placed on KEGG's reference pathway by orthology. The organism may not use every step.
Class: Metabolism > Metabolism of other amino acids

## Reactions
- L-Asparagine => L-Aspartate. L-Asparagine + H2O <=> L-Aspartate + Ammonia (R00485, EC 3.5.1.1). Catalysed by L-asparaginase: NQK81_35980.
- 3-Cyano-L-alanine => gamma-Glutamyl-beta-cyanoalanine. 3-Cyano-L-alanine + L-Glutamate <=> gamma-Glutamyl-beta-cyanoalanine + H2O (R03970, EC 2.3.2.2). Catalysed by gamma-glutamyltranspeptidase / glutathione hydrolase: ggt (NQK81_08350), NQK81_26165.
- 3-Aminopropiononitrile => gamma-Glutamyl-beta-aminopropiononitrile. 3-Aminopropiononitrile + L-Glutamate <=> gamma-Glutamyl-beta-aminopropiononitrile + H2O (R03971, EC 2.3.2.2). Catalysed by gamma-glutamyltranspeptidase / glutathione hydrolase: ggt, NQK81_26165.
- Dhurrin => (S)-4-Hydroxymandelonitrile. Dhurrin + H2O <=> (S)-4-Hydroxymandelonitrile + beta-D-Glucose (R10035, EC 3.2.1.21). Catalysed by beta-glucosidase: NQK81_18225, NQK81_42610, NQK81_43330; beta-glucosidase: NQK81_03280, NQK81_26040, NQK81_29785, NQK81_40500, NQK81_44505, NQK81_44855.
- Glycine <=> L-Serine. 5,10-Methylenetetrahydrofolate + Glycine + H2O <=> Tetrahydrofolate + L-Serine (R00945, EC 2.1.2.1). Catalysed by glycine hydroxymethyltransferase: NQK81_22770, NQK81_36380.
- Prunasin => Mandelonitrile. Prunasin + H2O <=> Mandelonitrile + D-Glucose (R02558, EC 3.2.1.21). Catalysed by beta-glucosidase: NQK81_18225, NQK81_42610, NQK81_43330; beta-glucosidase: NQK81_03280, NQK81_26040, NQK81_29785, NQK81_40500, NQK81_44505, NQK81_44855.
- Amygdalin => Prunasin. Prunasin + D-Glucose <=> Amygdalin + H2O (R02985, EC 3.2.1.21). Catalysed by beta-glucosidase: NQK81_18225, NQK81_42610, NQK81_43330; beta-glucosidase: NQK81_03280, NQK81_26040, NQK81_29785, NQK81_40500, NQK81_44505, NQK81_44855.
- Lotaustralin => (2R)-2-Hydroxy-2-methylbutanenitrile. Lotaustralin + H2O <=> (2R)-2-Hydroxy-2-methylbutanenitrile + beta-D-Glucose (R10039, EC 3.2.1.21). Catalysed by beta-glucosidase: NQK81_18225, NQK81_42610, NQK81_43330; beta-glucosidase: NQK81_03280, NQK81_26040, NQK81_29785, NQK81_40500, NQK81_44505, NQK81_44855.
- Linamarin => Acetone cyanohydrin. Linamarin + H2O <=> Acetone cyanohydrin + beta-D-Glucose (R10040, EC 3.2.1.21). Catalysed by beta-glucosidase: NQK81_18225, NQK81_42610, NQK81_43330; beta-glucosidase: NQK81_03280, NQK81_26040, NQK81_29785, NQK81_40500, NQK81_44505, NQK81_44855.
